tRNA modification in Syntrophobotulus glycolicus DSM 8271

Genome GCF_000190635.1 (Clostridia); 39 of 67 orthologous groups present.

- DusA, tRNA-dihydrouridine synthase (COG0042; EC 1.3.1.91): SGLY_RS01135 (WP_013623467.1, 321 aa)
- MiaA, tRNA A37 N6-isopentenylltransferase MiaA (COG0324; EC 2.5.1.75): SGLY_RS08780 (WP_013624931.1, 315 aa)
- MiaB, tRNA A37 methylthiotransferase MiaB (COG0621; EC 2.8.4.3): SGLY_RS08820 (WP_013624939.1, 442 aa), SGLY_RS11035 (WP_013625368.1, 442 aa), SGLY_RS12220 (WP_013625583.1, 464 aa)
- TsaB, tRNA A37 threonylcarbamoyladenosine modification protein TsaB (COG1214): SGLY_RS13510 (WP_013625784.1, 250 aa)
- TsaC, tRNA A37 threonylcarbamoyladenosine synthetase subunit TsaC/SUA5/YrdC (COG0009; EC 2.7.7.87): SGLY_RS16440 (WP_041445525.1, 367 aa)
- TsaD, tRNA A37 threonylcarbamoyltransferase TsaD (COG0533; EC 2.3.1.234): SGLY_RS09475 (WP_013625068.1, 322 aa), SGLY_RS13500 (WP_013625782.1, 339 aa)
- TsaE, tRNA A37 threonylcarbamoyladenosine biosynthesis protein TsaE (COG0802): SGLY_RS13515 (WP_013625785.1, 153 aa)
- TcdA, tRNA A37 threonylcarbamoyladenosine dehydratase (COG1179): SGLY_RS11460 (WP_013625435.1, 251 aa)
- TrmB, tRNA G46 N7-methylase TrmB (COG0220; EC 2.1.1.33): SGLY_RS16665 (WP_013626317.1, 210 aa)
- TrmD, tRNA G37 N-methylase TrmD (COG0336; EC 2.1.1.228): SGLY_RS11560 (WP_013625455.1, 270 aa)
- MnmA, tRNA U34 2-thiouridine synthase MnmA/TrmU, contains the PP-loop ATPase domain (COG0482; EC 2.8.1.13): SGLY_RS11465 (WP_169312038.1, 354 aa)
- MnmE, tRNA U34 5-carboxymethylaminomethyl modifying GTPase MnmE/TrmE (COG0486): SGLY_RS16845 (WP_013626352.1, 466 aa)
- MnmG, tRNA U34 5-carboxymethylaminomethyl modifying enzyme MnmG/GidA (COG0445): SGLY_RS16840 (WP_041445534.1, 635 aa)
- PcnB, tRNA nucleotidyltransferase/poly(A) polymerase (COG0617; EC 2.7.7.72): SGLY_RS08620 (WP_041445267.1, 530 aa), SGLY_RS09235 (WP_013625021.1, 854 aa)
- QueA, S-adenosylmethionine:tRNA-ribosyltransferase-isomerase (queuine synthetase) (COG0809; EC 2.4.99.17): SGLY_RS10535 (WP_013625276.1, 340 aa)
- QueC, 7-cyano-7-deazaguanine synthase (queuosine biosynthesis) (COG0603; EC 6.3.4.20): SGLY_RS15590 (WP_013626149.1, 231 aa)
- QueD, 6-pyruvoyl-tetrahydropterin synthase (COG0720; EC 4.1.2.50): SGLY_RS15585 (WP_013626148.1, 128 aa)
- QueE, 7-carboxy-7-deazaguanine synthase NrdG/QueE (COG0602; EC:4.3.99.3): SGLY_RS15580 (WP_169312033.1, 198 aa)
- QueFC, NADPH-dependent 7-cyano-7-deazaguanine reductase QueF, C-terminal domain (COG0780; EC 1.7.1.13): SGLY_RS14205 (WP_013625920.1, 156 aa)
- Gcd14, tRNA A58 N-methylase Trm61 (COG2519; EC 2.1.1.220): SGLY_RS09370 (WP_013625048.1, 200 aa)
- SpoU, tRNA G18 (ribose-2'-O)-methylase SpoU (COG0566; EC 2.1.1.34): SGLY_RS01325 (WP_013623490.1, 273 aa), SGLY_RS01625 (WP_013623544.1, 257 aa)
- TadA, tRNA(Arg) A34 adenosine deaminase TadA (COG0590; EC 3.5.4.33): SGLY_RS00060 (WP_013623262.1, 148 aa), SGLY_RS08100 (WP_013624792.1, 154 aa)
- RluF, tRNA(Tyr)-35 pseudouridylate synthase RluF (COG1187): SGLY_RS08355 (WP_041445251.1, 246 aa)
- Tgt, Queuine/archaeosine tRNA-ribosyltransferase (COG0343; EC 2.4.2.29): SGLY_RS10530 (WP_013625275.1, 384 aa)
- TilS, tRNA(Ile)-lysidine synthase TilS/MesJ or tRNA-C32 2-thiocytidine synthase TtcA (COG0037; EC 6.3.4.19;EC 2.8.1.-): SGLY_RS01060 (WP_013623452.1, 475 aa)
- TmcA, tRNA(Met) C34 N-acetyltransferase TmcA (COG1444; EC 2.3.1.193): SGLY_RS04045 (WP_013624020.1, 147 aa), SGLY_RS04765 (WP_013624154.1, 146 aa)
- Trm4, tRNA-C34 or C48 C5-methylase Trm4/Trm9 (COG0144; EC:2.1.1.229;EC 2.1.1.-): SGLY_RS11745 (WP_041445374.1, 452 aa), SGLY_RS12945 (WP_013625719.1, 520 aa)
- TrmA, tRNA/tmRNA/rRNA uracil-C5-methylase, TrmA/RlmC/RlmD family (COG2265; EC 2.1.1.35;EC 2.1.1.189;EC 2.1.1.190): SGLY_RS03740 (WP_013623964.1, 518 aa)
- TrmFO, Folate-dependent tRNA-U54 methylase TrmFO/GidA (COG1206; EC 2.1.1.74): SGLY_RS11425 (WP_013625428.1, 444 aa)
- Dcm, tRNA-C38 C5-methylase DNMT2/TRDMT1 (COG0270; EC 2.1.1.204): SGLY_RS00270 (WP_013623297.1, 90 aa), SGLY_RS17725 (WP_013623293.1, 719 aa)
- CmoM, tRNA-U34 5-carboxymethoxyuridine methylase CmoM (COG2227; EC:2.1.1.-): SGLY_RS04715 (WP_013624146.1, 272 aa), SGLY_RS04830 (WP_041444643.1, 71 aa), SGLY_RS16015 (WP_282432435.1, 156 aa)
- TapT, tRNA-U47 aminocarboxypropyltransferase TapT (COG1187; EC:2.5.1.25): SGLY_RS08355 (WP_041445251.1, 246 aa)
- TrmK, tRNA-A22 N1-methylase (COG2384; EC 2.1.1.217): SGLY_RS12040 (WP_013625551.1, 277 aa)
- TrmL, tRNA(Leu) C34 or U34 (ribose-2'-O)-methylase TrmL, contains SPOUT domain (COG0219; EC 2.1.1.207): SGLY_RS08650 (WP_013624904.1, 156 aa)
- TrmO, tRNA (Thr-GGU) A37 N6-methylase (COG1720; EC 2.1.1.-): SGLY_RS17970 (WP_013626141.1, 148 aa)
- TrmR, tRNA 5-hydroxyU34 O-methylase TrmR/YrrM (COG4122; EC 2.1.1.-): SGLY_RS12940 (WP_013625718.1, 219 aa)
- Trm14, tRNA-G6 N2-methylase Trm14 (COG0116; EC 2.1.1.256): SGLY_RS16530 (WP_013626293.1, 383 aa)
- TruA, tRNA-U38,U39,U40 pseudouridine synthase TruA (COG0101; EC 5.4.99.12): SGLY_RS02195 (WP_013623658.1, 267 aa)
- TruB, tRNA-U55 pseudouridine synthase TruB (COG0130; EC 5.4.99.25): SGLY_RS11295 (WP_013625402.1, 298 aa)
Not found in this genome: MiaE (COG4445), Bud32 (COG3642), Pcc1 (COG2892), Trm11 (COG1041), MnmC (COG4121), QueG (COG1600), CCA1 (COG1746), Cgi121 (COG1617), Pus10 (COG1258), SEN2 (COG1676), SelU (COG2603), Tan1 (COG1818), Thg1 (COG4021), TiaS (COG1571), TmcAL (COG1323), Trl1 (COG5324), Trm5 (COG2520), Trm7 (COG0293), TrmJ (COG0565), CmoB (COG0500), TrmN6 (COG4123), TrmY (COG1901), Trm1 (COG1867), Trm10 (COG2419), TruD (COG0585), Tyw1 (COG0731), Tyw3 (COG1590),  (COG2117)
